Pathway: Carbon fixation in photosynthetic organisms - Stenotrophomonas maltophilia K279a
KEGG pathway sml00710
Organism: Stenotrophomonas maltophilia K279a (Prokaryotes > Bacteria > other Gammaproteobacteria > Stenotrophomonas)
Genes are placed on KEGG's reference pathway by orthology. The organism may not use every step.
Class: Metabolism > Energy metabolism

## CAM (Crassulacean acid metabolism), dark (module M00168, complete in this genome)
(1) Phosphoenolpyruvate + CO2 => Oxaloacetate. Orthophosphate + Oxaloacetate <=> H2O + Phosphoenolpyruvate + CO2 (R00345, EC 4.1.1.31). Catalysed by phosphoenolpyruvate carboxylase: ppc (Smlt0778).
(2) Oxaloacetate => (S)-Malate. (S)-Malate + NAD+ <=> Oxaloacetate + NADH + H+ (R00342, EC 1.1.1.37). Catalysed by malate dehydrogenase: mdh (Smlt0944).

## Reductive pentose phosphate cycle (Calvin cycle) (module M00165, partly present)
(1) CO2 + D-Ribulose 1,5-bisphosphate => 3-Phospho-D-glycerate. Reaction R00024. No gene is listed for this step.
(2) 3-Phospho-D-glycerate => 3-Phospho-D-glyceroyl phosphate. ATP + 3-Phospho-D-glycerate <=> ADP + 3-Phospho-D-glyceroyl phosphate (R01512, EC 2.7.2.3). Catalysed by phosphoglycerate kinase: pgk (Smlt3800).
(3) 3-Phospho-D-glyceroyl phosphate => D-Glyceraldehyde 3-phosphate. D-Glyceraldehyde 3-phosphate + Orthophosphate + NAD+ <=> 3-Phospho-D-glyceroyl phosphate + NADH + H+ (R01061, EC 1.2.1.12). Catalysed by glyceraldehyde 3-phosphate dehydrogenase (phosphorylating): gap (Smlt3804).
(4) D-Glyceraldehyde 3-phosphate <=> Glycerone phosphate (R01015, EC 5.3.1.1). Catalysed by triosephosphate isomerase (TIM): tpiA (Smlt3407).
(5) D-Glyceraldehyde 3-phosphate + Glycerone phosphate => D-Fructose 1,6-bisphosphate. D-Fructose 1,6-bisphosphate <=> Glycerone phosphate + D-Glyceraldehyde 3-phosphate (R01068, EC 4.1.2.13). Catalysed by fructose-bisphosphate aldolase, class I: alf1 (Smlt3797).
(6) D-Fructose 1,6-bisphosphate => D-Fructose 6-phosphate. D-Fructose 1,6-bisphosphate + H2O <=> D-Fructose 6-phosphate + Orthophosphate (R00762, EC 3.1.3.11). Catalysed by fructose-1,6-bisphosphatase I: Smlt0047.
(7) D-Fructose 6-phosphate + D-Glyceraldehyde 3-phosphate <=> D-Erythrose 4-phosphate + D-Xylulose 5-phosphate (R01067, EC 2.2.1.1). Catalysed by transketolase: tktA (Smlt3813).
(8) D-Erythrose 4-phosphate + Glycerone phosphate => Sedoheptulose 1,7-bisphosphate. Sedoheptulose 1,7-bisphosphate <=> Glycerone phosphate + D-Erythrose 4-phosphate (R01829, EC 4.1.2.13). Catalysed by fructose-bisphosphate aldolase, class I: alf1.
(9) From the product of step 7: D-Erythrose 4-phosphate + D-Fructose 6-phosphate => Sedoheptulose 7-phosphate + D-Glyceraldehyde 3-phosphate. Sedoheptulose 7-phosphate + D-Glyceraldehyde 3-phosphate <=> D-Erythrose 4-phosphate + D-Fructose 6-phosphate (R08575, EC 2.2.1.2). Catalysed by transaldolase: talB (Smlt0837).
(10) From the product of step 8: Sedoheptulose 1,7-bisphosphate => Sedoheptulose 7-phosphate. Reaction R01845. No gene is listed for this step.
(11) Sedoheptulose 7-phosphate + D-Glyceraldehyde 3-phosphate <=> D-Ribose 5-phosphate + D-Xylulose 5-phosphate (R01641, EC 2.2.1.1). Catalysed by transketolase: tktA.
(12) D-Ribose 5-phosphate <=> D-Ribulose 5-phosphate (R01056, EC 5.3.1.6). Catalysed by ribose 5-phosphate isomerase A: rpiA (Smlt3868).
(13) From the product of step 11: D-Xylulose 5-phosphate => D-Ribulose 5-phosphate. D-Ribulose 5-phosphate <=> D-Xylulose 5-phosphate (R01529, EC 5.1.3.1). Catalysed by ribulose-phosphate 3-epimerase: rpe (Smlt4316).
(14) D-Ribulose 5-phosphate => D-Ribulose 1,5-bisphosphate. Reaction R01523. No gene is listed for this step.

## Further reactions
(S)-Malate <=> Pyruvate + CO2. (S)-Malate + NADP+ <=> Pyruvate + CO2 + NADPH + H+ (R00216, EC 1.1.1.40). Catalysed by malate dehydrogenase (oxaloacetate-decarboxylating)(NADP+): maeB (Smlt3940).

## Modules complete in this genome
CAM (Crassulacean acid metabolism), dark (M00168)
